MapMan bin: Cell cycle organisation > mitosis and meiosis > chromosome segregation > kinetochore proteins > NDC80 outer kinetochore complex > component NDC80
Species: Quercus lobata
Database: MapMan bin assignment (PLAZA 5.0)
Identifier: 13.3.2.3.2.1
Parent bin: Cell cycle organisation > mitosis and meiosis > chromosome segregation > kinetochore proteins > NDC80 outer kinetochore complex

Genes assigned to this bin (1):
- LOC115968085 (kinetochore protein)
